One subsystem of EMBL GEMs Flavobacterium fluvii DSM 19978, a genome-scale metabolic model of Flavobacterium fluvii DSM 19978: 3 reactions and 3 genes.
The model file names no subsystems; reactions are grouped by the subsystem or pathway that their identifiers have in BiGG, VMH, KEGG or MetaCyc, so a group may be only a fragment of its pathway.

reaction | equation | compartment | EC | gene rule | PMID
Deoxycytidine kinase | ATP + Deoxycytidine → ADP + DCMP + H+ | cytosol | 2.7.1.145, 2.7.1.213, 2.7.1.74 | WP_073368363.1 | -
Deoxyinosine kinase | ATP + Deoxyinosine → ADP + DIMP | cytosol | - | WP_073368397.1 | -
Phosphoribosylaminoimidazole synthetase | ATP + 2-(Formamido)-N1-(5-phospho-D-ribosyl)acetamidine → ADP + 5-amino-1-(5-phospho-D-ribosyl)imidazole + H+ + Phosphate | cytosol | 6.3.3.1 | WP_073371847.1 | -

Subsystem: Nucleotides and nucleic acids